Glycine biosynthesis in Epilithonimonas bovis DSM 19482

Class: Amino-acid biosynthesis. Proteins placed by automatic annotation (unreviewed entries).

Sub-pathway: glycine from L-serine
Step 1 of 1: glycine hydroxymethyltransferase (EC 2.1.2.1). Genes: glyA (SAMN05660493_00880, A0A1U7PU13)
  (6R)-5,10-methylene-5,6,7,8-tetrahydrofolate + glycine + H2O = (6S)-5,6,7,8-tetrahydrofolate + L-serine [RHEA:15481]
